Organism: Brassica rapa
Source: PlantRegMap
Method: promoter motif matches that lie in conserved elements or pass the FunTFBS conservation filter

Targets with a functional binding site (FunTFBS) (153):
LOC103866431 LOC103866715 LOC103863599 LOC103860494 LOC103834443 LOC103869329 LOC103845630 LOC103862602 LOC103859897 LOC103858888 LOC103872507 LOC103849983 LOC103871807 LOC103867954 LOC103831666 LOC103864187 LOC103871005 LOC103868949 LOC103873112 LOC103847437 LOC103829535 LOC103859783 LOC103867878 LOC103875306 LOC103842552
LOC103841698 LOC103871376 LOC103869072 LOC103828100 LOC103856546 LOC103847649 LOC103853667 LOC103836475 LOC103828617 LOC103866871 LOC103862317 LOC103869665 LOC103831657 LOC103859631 LOC103839138 LOC103833998 LOC103835703 LOC103865161 LOC103836050 LOC103851137 LOC103864743 LOC103852304 LOC103860715 LOC103859011 LOC103872126
LOC103868336 LOC103869503 LOC103834511 LOC103853993 LOC103872193 LOC103861356 LOC103867390 LOC103866772 LOC103870360 LOC103866629 LOC103843426 LOC103870197 LOC103873896 LOC103866826 LOC103837821 LOC103843531 LOC103831565 LOC103865357 LOC103832118 LOC103834367 LOC103855978 LOC103860419 LOC103864307 LOC103839521 LOC103862931
LOC103863012 LOC103850170 LOC103851078 LOC103834946 LOC103848200 LOC103849025 LOC103858170 LOC103858396 LOC103866417 LOC103868852 LOC103871533 LOC103855215 LOC103860548 LOC103833169 LOC103835968 LOC103868559 LOC103828704 LOC103833087 LOC103866742 LOC103836314 LOC103831877 LOC103851128 LOC103835597 LOC103853542 LOC103840275
LOC103845134 LOC103832495 LOC103834962 LOC103873111 LOC103860298 LOC103845488 LOC103847436 LOC103864138 LOC103859154 LOC103865647 LOC103833145 LOC103868252 LOC103845108 LOC103872038 LOC103829795 LOC103866827 LOC103848152 LOC103857323 LOC103852716 LOC103847740 LOC103848989 LOC103870435 LOC103864466 LOC103869052 LOC103866743
LOC103845953 LOC103846194 LOC103838936 LOC103855496 LOC103868938 LOC103851375 LOC103874627 LOC103842159 LOC103857642 LOC103846434 LOC103870881 LOC103871624 LOC103852789 LOC103865043 LOC103867247 LOC103870350 LOC103861605 LOC103853373 LOC103863377 LOC103828594 LOC103841780 LOC103838443 LOC103853264 LOC103866536 LOC103875039
LOC103864476 LOC103832114 LOC103855139

Targets with a motif in a conserved element (443):
LOC103872233 LOC103871199 LOC103873253 LOC103867124 LOC103833854 LOC103846498 LOC103841437 LOC103833912 LOC103870741 LOC103833789 LOC103841819 LOC103868667 LOC103849483 LOC103857371 LOC103855981 LOC103874467 LOC103858699 LOC103837814 LOC103842651 LOC103874359 LOC103830478 LOC103868055 LOC103863419 LOC103839288 LOC103848419
LOC103837553 LOC103835256 LOC103836635 LOC103830909 LOC103844367 LOC103854608 TRNAY-GUA LOC103874092 LOC103856171 LOC103855041 LOC103863323 LOC103854479 LOC103834294 LOC103873312 LOC103859956 LOC103847711 LOC103837879 LOC103845063 LOC103835432 LOC103867665 LOC103838237 LOC103858790 LOC103866615 LOC103863539 LOC103832579
LOC103851532 LOC103859019 LOC103850483 LOC103872897 LOC103855372 LOC103843220 LOC103869436 LOC103862581 LOC103845610 LOC103838213 LOC103865108 LOC103862829 LOC103873203 LOC103860467 LOC103833435 LOC103858808 LOC103862682 LOC103838348 LOC103830582 LOC103851053 LOC103858402 LOC103866095 LOC103836640 LOC103846130 LOC103837904
LOC103831074 LOC103842453 LOC103853828 LOC103868319 LOC103863572 LOC103832021 LOC103842614 LOC103851133 LOC103835926 LOC103872316 LOC103864724 LOC103862085 LOC103854904 LOC103839279 LOC103855135 LOC103830125 LOC103833990 LOC103847061 LOC103841041 LOC103829766 LOC103828545 LOC103850961 LOC103840037 LOC103864337 LOC103831286
LOC103849598 LOC103846223 LOC103854788 LOC103853090 LOC103847378 LOC103828802 LOC103874188 LOC103875280 LOC103861672 LOC103866886 LOC103872665 LOC103870104 LOC103866932 LOC103852760 LOC103846486 LOC103853645 LOC103860446 LOC103836204 LOC103845579 LOC103837660 LOC103844285 LOC103845758 LOC103865309 LOC103837085 LOC103849256
LOC103832773 LOC103850335 LOC103835048 LOC103869742 LOC103867350 LOC103847188 LOC103858801 LOC103864248 LOC103846109 LOC103850868 LOC103873006 LOC103844832 LOC103831513 LOC103828806 LOC103860334 LOC103845565 LOC103837233 LOC103844841 LOC103857398 LOC103841722 LOC103850437 LOC103837672 LOC103844593 TRNAN-GUU LOC103858996
LOC103859493 LOC103869633 LOC103863295 LOC103862563 LOC103854581 LOC103828091 LOC103870009 LOC103850621 LOC103859985 LOC103830346 LOC103872001 LOC103843234 LOC103871716 LOC103847791 LOC103829240 LOC103860948 LOC103858987 LOC103836020 LOC103873786 LOC103865523 LOC103874562 LOC103827883 LOC103841859 LOC103856010 LOC103868650
LOC103846545 LOC103835431 LOC103849143 LOC103866462 LOC103857582 LOC103856078 LOC103837597 LOC103864806 LOC103859846 LOC103863631 LOC103841407 LOC103848204 LOC103851135 LOC103832882 LOC103846819 LOC103851891 LOC103851932 LOC103842452 LOC103832977 LOC103836310 LOC103841251 LOC103867282 LOC103868556 LOC103846386 LOC103837501
LOC103862269 LOC103857911 LOC103847698 LOC103830476 LOC103833775 LOC103828542 LOC103871589 LOC103857960 LOC103833800 LOC103875432 LOC103873018 LOC103838614 LOC103863224 LOC103856460 LOC103830657 LOC103829413 LOC103865643 LOC103830256 LOC103840211 LOC103833611 LOC103836223 LOC103869155 LOC103849147 LOC103856530 LOC103846542
LOC103866223 LOC103871671 LOC103845651 LOC103846651 LOC103856869 LOC103840983 LOC103840710 LOC103855136 LOC103872732 LOC103854902 LOC103855471 LOC103867064 LOC103838228 LOC103845972 LOC103861942 LOC103859913 LOC103832178 LOC103857558 LOC103837872 LOC103841363 LOC103839576 LOC103837607 LOC103862271 LOC103859188 LOC103832348
LOC103853800 LOC103842871 LOC103830070 LOC103860214 LOC103865226 LOC103837924 LOC103851010 LOC103837331 LOC103827835 TRNAK-CUU LOC103865279 LOC103829671 LOC103851079 LOC103850373 LOC103831132 LOC103866291 LOC103860603 LOC103866106 LOC103829204 LOC103846427 LOC103852814 LOC103853204 LOC103865942 LOC103842802 LOC103842144
LOC103828167 LOC103840108 LOC103835478 LOC103865848 LOC103858584 LOC103868205 LOC103841084 LOC103866404 LOC103873543 LOC103865830 LOC103851644 LOC103857439 LOC103870475 LOC103843406 LOC103862090 LOC103840819 LOC103854257 LOC103872585 LOC103842880 LOC103867306 LOC103873305 LOC103835645 TRNAL-AAG LOC103836156 LOC103865021
LOC103846583 LOC103852535 LOC103867229 LOC103835921 LOC103849740 LOC103833126 LOC103838576 LOC103873380 LOC103845262 LOC103852981 LOC103870866 LOC103837511 LOC103857259 TRNAF-GAA LOC103827803 LOC103831297 LOC103827711 LOC103849647 LOC103856079 LOC103848571 LOC103870368 LOC103865867 LOC103831731 LOC103835174 LOC103855344
LOC103866052 LOC103846575 LOC103854231 LOC103835785 LOC103866617 LOC103845655 LOC103857342 LOC103865574 LOC103863298 LOC103867499 LOC103844612 LOC103844447 LOC103855810 LOC103846700 LOC103857972 LOC103829622 LOC103836629 LOC103853010 LOC103866104 LOC103249159 LOC103834679 LOC103836356 LOC103837671 LOC103868076 LOC103845112
LOC103869809 LOC103872816 LOC103851454 LOC103867284 LOC103851798 LOC103835892 LOC103834655 LOC103840484 LOC103865339 LOC103861021 LOC103862447 LOC103839665 LOC103856152 LOC103838606 LOC103872310 LOC103843168 LOC103835082 LOC103842650 LOC103827885 LOC103829415 LOC103830317 LOC103865564 LOC103856949 LOC103845754 LOC103851089
LOC103834684 LOC103864261 LOC103852534 LOC103855718 LOC103833858 LOC103857109 LOC103862052 TRNAC-GCA LOC103860021 LOC103861428 LOC103865733 LOC103862516 LOC103866199 LOC103873954 LOC103855138 LOC103861975 LOC103845981 LOC103830885 LOC103249142 LOC103835304 LOC103867960 LOC103870869 LOC103846820 LOC103840773 LOC103844516
LOC103833144 LOC103873061 LOC103834426 LOC103848471 LOC103853229 LOC103844970 LOC103864252 LOC103827668 LOC103844396 LOC103858058 LOC103859590 LOC103843637 LOC103866399 LOC103835574 LOC103850360 LOC103862436 LOC103861583 LOC103863818 LOC103835749 LOC103849628 LOC103863433 LOC103871932 LOC103858995 LOC103850330 LOC103867438
LOC103858450 LOC103841448 LOC103852240 LOC103871109 LOC103833147 LOC103852268 LOC103848597 LOC103833700 LOC103871715 LOC103860914 LOC103850813 LOC103850682 LOC103874444 LOC103851697 LOC103830955 LOC103860884 LOC103843827 LOC103863872

Regulon: LOC103844065 targets
Product: transcription factor MYB13
